Organism: Fusarium pseudoanthophilum. Proteins placed by automatic annotation (unreviewed entries).

Sub-pathway: sulfite from sulfate
Step 1 of 3: sulfate adenylyltransferase (EC 2.7.7.4); adenylyl-sulfate kinase (EC 2.7.1.25). Genes: MET3 (FPANT_10664, A0A8H5KPI8)
  sulfate + ATP + H(+) = adenosine 5'-phosphosulfate + diphosphate [RHEA:18133]
  adenosine 5'-phosphosulfate + ATP = 3'-phosphoadenylyl sulfate + ADP + H(+) [RHEA:24152]
Step 2 of 3: adenylyl-sulfate kinase (EC 2.7.1.25). Genes: FPANT_1352 (A0A8H5UZ80)
  adenosine 5'-phosphosulfate + ATP = 3'-phosphoadenylyl sulfate + ADP + H(+) [RHEA:24152]

Pathway: hydrogen sulfide biosynthesis (sulfur metabolism) in Fusarium pseudoanthophilum.
